Glycine biosynthesis in Amycolatopsis coloradensis

Class: Amino-acid biosynthesis. Proteins placed by automatic annotation (unreviewed entries).

Sub-pathway: glycine from L-serine
Step 1 of 1: glycine hydroxymethyltransferase (EC 2.1.2.1). Genes: glyA (BS329_04525, A0A1R0L0G5), glyA (BS329_03255, A0A1R0L2Q2)
  (6R)-5,10-methylene-5,6,7,8-tetrahydrofolate + glycine + H2O = (6S)-5,6,7,8-tetrahydrofolate + L-serine [RHEA:15481]
